# Ether lipid metabolism - Limnobacter thiooxidans
KEGG pathway lto00565
Organism: Limnobacter thiooxidans (Prokaryotes > Bacteria > Betaproteobacteria > Limnobacter)
The steps and any description are KEGG's general ones. This genome's genes are matched to them by orthology.
Class: Metabolism > Lipid metabolism

Reactions
* O-1-Alk-1-enyl-2-acyl-sn-glycero-3-phosphoethanolamine => 1-(1-Alkenyl)-sn-glycero-3-phosphoethanolamine. O-1-Alk-1-enyl-2-acyl-sn-glycero-3-phosphoethanolamine + H2O <=> 1-(1-Alkenyl)-sn-glycero-3-phosphoethanolamine + Carboxylate (R07379, EC 3.1.1.4). Catalysed by phospholipase A1/A2: RGQ30_28860.
* 1-Radyl-2-acyl-sn-glycero-3-phosphocholine => 1-Organyl-2-lyso-sn-glycero-3-phosphocholine. 1-Radyl-2-acyl-sn-glycero-3-phosphocholine + H2O <=> 1-Organyl-2-lyso-sn-glycero-3-phosphocholine + Carboxylate (R07387, EC 3.1.1.4). Catalysed by phospholipase A1/A2: RGQ30_28860.
